Phospholipid metabolism in Halanaerobium salsuginis

Class: Lipid metabolism. Proteins placed by automatic annotation (unreviewed entries).

Member: acyl phosphate:glycerol-3-phosphate acyltransferase (EC 2.3.1.275). Genes: plsY (SAMN02983006_00035, A0A1I4EN20)
  an acyl phosphate + sn-glycerol 3-phosphate = a 1-acyl-sn-glycero-3-phosphate + phosphate [RHEA:34075]
Member: phosphate acyltransferase (EC 2.3.1.274). Genes: plsX (SAMN02983006_00024, A0A1I4ELM3)
  a fatty acyl-[ACP] + phosphate = an acyl phosphate + holo-[ACP] [RHEA:42292]
